Asparagine biosynthesis III

Organism: Cicer arietinum
Source: Plant Reactome R-CAR-1119354; GO: L-asparagine biosynthetic process (GO:0070981)

Inferred computationally, by protein orthology, from the curated rice pathway; names of forms and residue numbers follow that pathway's proteins.

Parent pathway: Amino acid biosynthesis

Steps (the source gives no order):

Step 1. Formation of L-Asn catalyzed by asparagine synthase
L-Gln + L-Asp + ATP + H2O → PPi + L-Glu + L-Asn + AMP
Location: cytosol
Catalysed by: asparagine synthetase, asparagine synthase (glutamine-hydrolyzing) activity (EC 6.3.5.4)
Where:
  L-Gln = L-glutamine zwitterion
  L-Asp = L-aspartate(1-)
  L-Glu = L-glutamate(1-)
  L-Asn = L-asparagine zwitterion
  asparagine synthetase = any of Homologues of asparagine synthetase, Ca_06563
  Homologues of asparagine synthetase = any of Ca_09030, Ca_14290
Follows, from another pathway: Aspartate aminotransferase (in Aspartate biosynthesis I)

Step 2. Aspartate--ammonia ligase
L-Asp + NH3 + ATP → PPi + L-Asn + AMP
Location: cytosol
Catalysed by: asparagine synthetase, aspartate-ammonia ligase activity (EC 6.3.1.1)

Participating genes (3): Ca_06563, Ca_09030, Ca_14290